A KEGG organism pathway
Organism: Granulicella tundricola (Prokaryotes > Bacteria > Acidobacteriota > Granulicella)
The steps and any description are KEGG's general ones. This genome's genes are matched to them by orthology.

Reactions
L-Glutamate => gamma-L-Glutamyl-L-cysteine. ATP + L-Glutamate + L-Cysteine <=> ADP + Orthophosphate + gamma-L-Glutamyl-L-cysteine (R00894, EC 6.3.2.2). Catalysed by glutamate---cysteine ligase / carboxylate-amine ligase: AciX9_2108.
Glutathione => Glutathione disulfide. Hydrogen peroxide + 2 Glutathione <=> Glutathione disulfide + 2 H2O (R00274, EC 1.11.1.9). Catalysed by glutathione peroxidase: AciX9_0982, AciX9_2360, AciX9_2311.
Glutathione => Cys-Gly + L-Glutamate. Glutathione + H2O <=> Cys-Gly + L-Glutamate (R00494, EC 3.4.19.13). Catalysed by gamma-glutamyltranspeptidase / glutathione hydrolase: AciX9_0330.
Cys-Gly => Glycine + L-Cysteine. Cys-Gly + H2O <=> L-Cysteine + Glycine (R00899, EC 3.4.11.1, 3.4.11.2). Catalysed by leucyl aminopeptidase: AciX9_1692; aminopeptidase N: AciX9_0699, AciX9_4241.
Glutathione + L-Amino acid => (5-L-Glutamyl)-L-amino acid + Cys-Gly. Glutathione + L-Amino acid <=> Cys-Gly + (5-L-Glutamyl)-L-amino acid (R01262, EC 2.3.2.2). Catalysed by gamma-glutamyltranspeptidase / glutathione hydrolase: AciX9_0330.
R-S-Glutathione => R-S-Cysteinylglycine + L-Glutamate. R-S-Glutathione + H2O <=> R-S-Cysteinylglycine + L-Glutamate (R03916, EC 2.3.2.2). Catalysed by gamma-glutamyltranspeptidase / glutathione hydrolase: AciX9_0330.
R-S-Cysteinylglycine => S-Substituted L-cysteine + Glycine. R-S-Cysteinylglycine + H2O <=> S-Substituted L-cysteine + Glycine (R04951, EC 3.4.11.1, 3.4.11.2). Catalysed by leucyl aminopeptidase: AciX9_1692; aminopeptidase N: AciX9_0699, AciX9_4241.
NADP+ => NADPH. 6-Phospho-D-gluconate + NADP+ <=> D-Ribulose 5-phosphate + CO2 + NADPH + H+ (R01528, EC 1.1.1.44). Catalysed by 6-phosphogluconate dehydrogenase: AciX9_3766.
NADP+ => NADPH. beta-D-Glucose 6-phosphate + NADP+ <=> D-Glucono-1,5-lactone 6-phosphate + NADPH + H+ (R02736, EC 1.1.1.363, 1.1.1.49). Catalysed by glucose-6-phosphate 1-dehydrogenase: AciX9_0437, AciX9_3765.

This pathway is Glutathione metabolism - Granulicella tundricola.
KEGG pathway acm00480
Class: Metabolism > Metabolism of other amino acids
